# Inositol phosphate metabolism - Bacteroides caccae
KEGG pathway bcac00562
Organism: Bacteroides caccae (Prokaryotes > Bacteria > Bacteroidota > Bacteroides)
Projected from a reference pathway through KEGG orthologs, so not all of it need apply to this organism.
Class: Metabolism > Carbohydrate metabolism

[Reactions]
- 1D-myo-Inositol 3-phosphate => myo-Inositol. 1D-myo-Inositol 3-phosphate + H2O <=> myo-Inositol + Orthophosphate (R01187, EC 3.1.3.25). Catalysed by myo-inositol-1(or 4)-monophosphatase: CGC64_02390.
- Inositol 1-phosphate => myo-Inositol. Inositol 1-phosphate + H2O <=> myo-Inositol + Orthophosphate (R01185, EC 3.1.3.25). Catalysed by myo-inositol-1(or 4)-monophosphatase: CGC64_02390.
- Glycerone phosphate => D-Glyceraldehyde 3-phosphate. D-Glyceraldehyde 3-phosphate <=> Glycerone phosphate (R01015, EC 5.3.1.1). Catalysed by triosephosphate isomerase (TIM): CGC64_06350.
- 1D-myo-Inositol 3-phosphate => 1-Phosphatidyl-1D-myo-inositol 3-phosphate. 1D-myo-Inositol 3-phosphate + CDP-diacylglycerol <=> 1-Phosphatidyl-1D-myo-inositol 3-phosphate + CMP (R13328, EC 2.7.8.-). Catalysed by phosphatidylinositol phosphate synthase: CGC64_15870.
- myo-Inositol 4-phosphate => myo-Inositol. myo-Inositol 4-phosphate + H2O <=> myo-Inositol + Orthophosphate (R01186, EC 3.1.3.25). Catalysed by myo-inositol-1(or 4)-monophosphatase: CGC64_02390.
- D-Glucose 6-phosphate <=> 1D-myo-Inositol 3-phosphate (R07324, EC 5.5.1.4). Catalysed by myo-inositol-1-phosphate synthase: CGC64_15885.

[Compounds on the reference map, across all species]
Acetyl-CoA; D-Glucose 6-phosphate; Glycerone phosphate; D-Glyceraldehyde 3-phosphate; myo-Inositol; D-Glucuronate; 3-Oxopropanoate; D-Tagaturonate; 1,2-Diacyl-sn-glycerol; 2,4,6/3,5-Pentahydroxycyclohexanone; Inositol 1-phosphate; 1-Phosphatidyl-D-myo-inositol; Phytic acid; 1D-myo-Inositol 1,4-bisphosphate; 1D-myo-Inositol 1,3,4-trisphosphate; D-myo-Inositol 1,4,5-trisphosphate; 1D-myo-Inositol 1,3,4,5-tetrakisphosphate; 1-Phosphatidyl-1D-myo-inositol 4-phosphate; 1D-myo-Inositol 1,3,4,5,6-pentakisphosphate; myo-Inositol 4-phosphate; D-Bornesitol; L-Bornesitol; 1D-myo-Inositol 3-phosphate; D-myo-Inositol 1,3-bisphosphate; D-myo-Inositol 3,4-bisphosphate; 3D-3,5/4-Trihydroxycyclohexane-1,2-dione; 1D-myo-Inositol 1,3,4,6-tetrakisphosphate; 1D-myo-Inositol 3,4,5,6-tetrakisphosphate; 1-Phosphatidyl-1D-myo-inositol 3-phosphate; D-myo-Inositol 1,2,4,5,6-pentakisphosphate; Inositol 1,2,3,5,6-pentakisphosphate; 1-Phosphatidyl-D-myo-inositol 4,5-bisphosphate; Phosphatidylinositol-3,4,5-trisphosphate; scyllo-Inositol; 2-Deoxy-5-keto-D-gluconic acid; 2-Deoxy-5-keto-D-gluconic acid 6-phosphate; 1-Phosphatidyl-1D-myo-inositol 3,4-bisphosphate; 1D-myo-Inositol 1,4,5,6-tetrakisphosphate; 1-Phosphatidyl-1D-myo-inositol 3,5-bisphosphate; 1-Phosphatidyl-1D-myo-inositol 5-phosphate; 5-Deoxy-D-glucuronate; CDP-1L-myo-inositol; Bis(1L-myo-inositol)-3,1'-phosphate 1-phosphate; 1D-chiro-Inositol; 1-Keto-D-chiro-inositol; 3-Dehydro-scyllo-inosose; 5-Dehydro-L-gluconate

[Related pathways]
- Glycolysis / Gluconeogenesis; Citrate cycle (TCA cycle); Pentose and glucuronate interconversions; Glycerophospholipid metabolism
